MapMan bin: Amino acid metabolism > degradation > arginine > urease
Species: Cardamine hirsuta
Database: MapMan bin assignment (PLAZA 5.0)
Identifier: 4.2.1.2
Parent bin: Amino acid metabolism > degradation > arginine

Genes assigned to this bin (1):
- CARHR060120
